# External stimuli response > pathogen > defense mechanisms > systemic acquired resistance (SAR) > regulatory protein (SNI1)

Organism: Physcomitrium patens
Source: MapMan bin assignment (PLAZA 5.0)

Genes assigned to this bin (1):
- LOC112290358 (negative regulator of systemic acquired resistance SNI1)

Identifier: 26.9.3.1.3
Parent bin: External stimuli response > pathogen > defense mechanisms > systemic acquired resistance (SAR)
